A KEGG organism pathway
Organism: Glaciihabitans sp. INWT7 (Prokaryotes > Bacteria > Actinomycetota > Glaciihabitans)
The steps and any description are KEGG's general ones. This genome's genes are matched to them by orthology.

[Reactions]
  L-Tyrosine <=> 3-(4-Hydroxyphenyl)pyruvate. L-Tyrosine + 2-Oxoglutarate <=> 3-(4-Hydroxyphenyl)pyruvate + L-Glutamate (R00734, EC 2.6.1.9). Catalysed by histidinol-phosphate aminotransferase: F1C58_06335, F1C58_15930.
  3,4-Dihydroxyphenylacetate <=> 2-Hydroxy-5-carboxymethylmuconate semialdehyde. 3,4-Dihydroxyphenylacetate + Oxygen <=> 2-Hydroxy-5-carboxymethylmuconate semialdehyde (R03303, EC 1.13.11.15). Catalysed by 3,4-dihydroxyphenylacetate 2,3-dioxygenase: F1C58_04495.
  Tyramine => 4-Hydroxyphenylacetaldehyde. Tyramine + H2O + Oxygen <=> 4-Hydroxyphenylacetaldehyde + Ammonia + Hydrogen peroxide (R02382, EC 1.4.3.21). Catalysed by primary-amine oxidase: F1C58_01170.
  Succinate semialdehyde => Succinate. Succinate semialdehyde + NAD+ + H2O <=> Succinate + NADH + H+ (R00713, EC 1.2.1.16). Catalysed by succinate-semialdehyde dehydrogenase / glutarate-semialdehyde dehydrogenase: F1C58_00160, F1C58_02090, F1C58_02645, F1C58_07165.
  Succinate semialdehyde => Succinate. Succinate semialdehyde + NADP+ + H2O <=> Succinate + NADPH + H+ (R00714, EC 1.2.1.16, 1.2.1.79). Catalysed by succinate-semialdehyde dehydrogenase / glutarate-semialdehyde dehydrogenase: F1C58_00160, F1C58_02090, F1C58_02645, F1C58_07165.
  Dopamine => 3,4-Dihydroxyphenylacetaldehyde. Dopamine + H2O + Oxygen <=> 3,4-Dihydroxyphenylacetaldehyde + Ammonia + Hydrogen peroxide (R04300, EC 1.4.3.21). Catalysed by primary-amine oxidase: F1C58_01170.
  3,4-Dihydroxyphenylethyleneglycol <=> 3,4-Dihydroxymandelaldehyde. 3,4-Dihydroxyphenylethyleneglycol + NAD+ <=> 3,4-Dihydroxymandelaldehyde + NADH + H+ (R04880, EC 1.1.1.1). Catalysed by alcohol dehydrogenase, propanol-preferring: adhP (F1C58_06505), F1C58_07170.

Name of this pathway: Tyrosine metabolism - Glaciihabitans sp. INWT7
KEGG pathway gln00350
Class: Metabolism > Amino acid metabolism
